Murein Recycling in Geodermatophilus africanus DSM 45422
Subsystem of EMBL GEMs Geodermatophilus africanus DSM 45422, a genome-scale metabolic model of Geodermatophilus africanus DSM 45422. It holds 21 reactions and 10 genes.
The model file names no subsystems; reactions are grouped by the subsystem or pathway that their identifiers have in BiGG, VMH, KEGG or MetaCyc, so a group may be only a fragment of its pathway.

1. D-alanine-D-alanine dipeptidase, EC 3.4.13.22
   D-Alanyl-D-alanine + H2O -> 2 D-Alanine  (cytosol)
   Genes: WP_091156421.1

2. Murein D,D-endopeptidase (murein5px4p) (periplasm)
   H2O + Two disacharide linked murein units, pentapeptide crosslinked tetrapeptide (A2pm->D-ala) (middle of chain) -> Two linked disacharide pentapeptide and tetrapeptide murein units (uncrosslinked, middle of chain)  (periplasm)
   Genes: WP_091154160.1

3. Murein D,D-endopeptidase (murein4px4px4p) (periplasm)
   H2O + Three disacharide linked murein units (tetrapeptide crosslinked tetrapeptide (A2pm->D-ala) & tetrapeptide corsslinked tetrapeptide (A2pm->D-ala)) (middle of chain) -> Three disacharide linked murein units (tetrapeptide crosslinked tetrapeptide (A2pm->D-ala), one uncrosslinked tetrapaptide) (middle of chain)  (periplasm)
   Genes: WP_091154160.1

4. Murein lytic transglycosylase (murein4px4p4p) (periplasm)
   Three disacharide linked murein units (tetrapeptide crosslinked tetrapeptide (A2pm->D-ala), one uncrosslinked tetrapaptide) (middle of chain) -> N-Acetyl-D-glucosamine(anhydrous)N-Acetylmuramyl-tetrapeptide + Two disacharide linked murein units, tetrapeptide corsslinked tetrapeptide (A2pm->D-ala) (middle of chain)  (periplasm)
   Genes: WP_091153389.1

5. GlcNAc-anhMurNAc tetrapeptide transport in via proton symport (periplasm)
   N-Acetyl-D-glucosamine(anhydrous)N-Acetylmuramyl-tetrapeptide [periplasm] + H+ [periplasm] -> N-Acetyl-D-glucosamine(anhydrous)N-Acetylmuramyl-tetrapeptide [cytosol] + H+ [cytosol]

6. N-Acetyl-D-glucosamine(anhydrous)N-Acetylmuramyl-tetrapeptide amidase
   N-Acetyl-D-glucosamine(anhydrous)N-Acetylmuramyl-tetrapeptide + H2O -> L-alanine-D-glutamate-meso-2,6-diaminoheptanedioate-D-alanine + N-Acetyl-D-glucosamine(anhydrous)N-Acetylmuramic acid  (cytosol)
   Genes: WP_091158852.1

7. Tetrapeptide L,D-carboxypeptidase
   L-alanine-D-glutamate-meso-2,6-diaminoheptanedioate-D-alanine + H2O -> L-alanine-D-glutamate-meso-2,6-diaminoheptanedioate + D-Alanine  (cytosol)

8. UDP-N-acetylmuramate:L-alanyl-gamma-D-glutamyl-meso-diaminopimelate ligase
   L-alanine-D-glutamate-meso-2,6-diaminoheptanedioate + ATP + UDP-N-acetylmuramate -> ADP + H+ + Phosphate + UDP-N-acetylmuramoyl-L-alanyl-D-gamma-glutamyl-meso-2,6-diaminopimelate  (cytosol)

9. N-Acetyl-D-glucosamine(anhydrous)N-Acetylmuramyl beta -1,4-N-acetylglucosaminidase
   N-Acetyl-D-glucosamine(anhydrous)N-Acetylmuramic acid + H2O -> N-Acetyl-D-glucosamine + 1,6-anhydrous-N-Acetylmuramate  (cytosol)
   Genes: WP_091161457.1 or WP_091162451.1

10. N-acetylglucosamine kinase, EC 2.7.1.59
   N-Acetyl-D-glucosamine + ATP -> N-Acetyl-D-glucosamine 6-phosphate + ADP + H+  (cytosol)

11. 1,6-anhydrous-N-Acetylmuramate kinase
   1,6-anhydrous-N-Acetylmuramate + ATP + H2O -> N-acetylmuramate 6-phosphate + ADP + H+  (cytosol)

12. N-Acetyl-D-glucosamine(anhydrous)N-Acetylmuramyl-tetrapeptide beta -1,4-N-acetylglucosaminidase
   N-Acetyl-D-glucosamine(anhydrous)N-Acetylmuramyl-tetrapeptide + H2O -> N-Acetyl-D-glucosamine + 1,6-anhydrous-N-Acetylmuramyl-tetrapeptide  (cytosol)
   Genes: WP_091161457.1 or WP_091162451.1

13. Anhydrous-N-Acetylmuramyl-tetrapeptide amidase
   1,6-anhydrous-N-Acetylmuramyl-tetrapeptide + H2O -> L-alanine-D-glutamate-meso-2,6-diaminoheptanedioate-D-alanine + 1,6-anhydrous-N-Acetylmuramate  (cytosol)
   Genes: WP_091158852.1

14. Murein D,D-endopeptidase (murein4px4p) (periplasm)
   H2O + Two disacharide linked murein units, tetrapeptide corsslinked tetrapeptide (A2pm->D-ala) (middle of chain) -> Two linked disacharide tetrapeptide murein units (uncrosslinked, middle of chain)  (periplasm)
   Genes: WP_091154160.1

15. Murein lytic transglycosylase (murein4p4p) (periplasm)
   Two linked disacharide tetrapeptide murein units (uncrosslinked, middle of chain) -> 2 N-Acetyl-D-glucosamine(anhydrous)N-Acetylmuramyl-tetrapeptide  (periplasm)
   Genes: WP_091153389.1

16. Murein L,D-endopeptidase (murein5px3p) (periplasm)
   H2O + Two disacharide linked murein units, pentapeptide corsslinked tripeptide (A2pm->A2pm) (middle of chain) -> Two linked disacharide pentapeptide and tripeptide murein units (uncrosslinked, middle of chain)  (periplasm)
   Genes: WP_091152512.1 or WP_091152514.1 or WP_091158325.1 or WP_091160867.1

17. Murein lytic transglycosylase (murein4p3p) (periplasm)
   Two linked disacharide tetrapeptide and tripeptide murein units (uncrosslinked, middle of chain) -> N-Acetyl-D-glucosamine(anhydrous)N-Acetylmuramyl-tripeptide + N-Acetyl-D-glucosamine(anhydrous)N-Acetylmuramyl-tetrapeptide  (periplasm)
   Genes: WP_091153389.1

18. GlcNAc-anhMurNAc tripeptide transport in via proton symport (periplasm)
   N-Acetyl-D-glucosamine(anhydrous)N-Acetylmuramyl-tripeptide [periplasm] + H+ [periplasm] -> N-Acetyl-D-glucosamine(anhydrous)N-Acetylmuramyl-tripeptide [cytosol] + H+ [cytosol]

19. N-Acetyl-D-glucosamine(anhydrous)N-Acetylmuramyl-tripeptide amidase
   N-Acetyl-D-glucosamine(anhydrous)N-Acetylmuramyl-tripeptide + H2O -> L-alanine-D-glutamate-meso-2,6-diaminoheptanedioate + N-Acetyl-D-glucosamine(anhydrous)N-Acetylmuramic acid  (cytosol)
   Genes: WP_091158852.1

20. N-Acetyl-D-glucosamine(anhydrous)N-Acetylmuramyl-tripeptide beta -1,4-N-acetylglucosaminidase
   N-Acetyl-D-glucosamine(anhydrous)N-Acetylmuramyl-tripeptide + H2O -> N-Acetyl-D-glucosamine + 1,6-anhydrous-N-Acetylmuramyl-tripeptide  (cytosol)
   Genes: WP_091161457.1 or WP_091162451.1

21. Anhydrous-N-Acetylmuramyl-tripeptide amidase
   1,6-anhydrous-N-Acetylmuramyl-tripeptide + H2O -> L-alanine-D-glutamate-meso-2,6-diaminoheptanedioate + 1,6-anhydrous-N-Acetylmuramate  (cytosol)
   Genes: WP_091158852.1

Genes: WP_091158852.1, WP_091161457.1, WP_091162451.1, WP_091156421.1, WP_091154160.1, WP_091152512.1, WP_091152514.1, WP_091158325.1, WP_091160867.1, WP_091153389.1